Pyrimidine degradation in Ephemeroptericola cinctiostellae F02

Genome GCF_003339525.1 (Betaproteobacteria); 5 of 7 orthologous groups present.

- PncA, Ureidoacrylate amidohydrolase (COG1335; EC 3.5.1.110): DTO96_RS02500 (WP_114562057.1, 171 aa), DTO96_RS07485 (WP_114562923.1, 199 aa), DTO96_RS12245 (WP_114563767.1, 189 aa)
- RidA, Enamine deaminase RidA (COG0251; EC 3.5.99.10): DTO96_RS00600 (WP_114561723.1, 118 aa), DTO96_RS02115 (WP_114561986.1, 117 aa), DTO96_RS12140 (WP_114563747.1, 125 aa)
- NfnB, Malonic semialdehyde reductase (COG0778; EC 1.1.1.298): DTO96_RS02895 (WP_114562128.1, 195 aa), DTO96_RS06925 (WP_114562829.1, 200 aa)
- RutF, NADH-flavin reductase (COG1853; EC 1.5.1.42): DTO96_RS08655 (WP_225972468.1, 164 aa)
- UraA, Xanthine/uracil permease (COG2233): DTO96_RS08740 (WP_114563142.1, 440 aa)
Not found in this genome: SsuD (COG2141), YdfG (COG4221)
